A KEGG organism pathway
Organism: Pseudomonas antarctica (Prokaryotes > Bacteria > other Gammaproteobacteria > Pseudomonas)
Genes are placed on KEGG's reference pathway by orthology. The organism may not use every step.

[Genes]
- A7J50_4215: peptidyl-prolyl cis-trans isomerase [K03767; EC 5.2.1.8]

The pathway described above: Viral life cycle - HIV-1 - Pseudomonas antarctica
KEGG pathway panr03250
Class: Genetic Information Processing > Information processing in viruses
